Cobalamine/B12 biosynthesis in Ruminococcus albus 7 DSM 20455

Genome GCF_000179635.2 (Clostridia); 1 of 24 orthologous groups present.

- CbiB, Cobalamin biosynthesis protein CobD/CbiB (COG1270; EC 6.3.1.10): RUMAL_RS16235 (WP_013499769.1, 329 aa)
  (1) (R)-1-aminopropan-2-yl phosphate + adenosylcob(III)yrate + ATP = adenosylcob(III)inamide phosphate + ADP + phosphate + H(+). (2) (R)-1-aminopropan-2-ol + adenosylcob(III)yrate + ATP = adenosylcob(III)inamide + ADP + phosphate + H(+)
Not found in this genome: CysG (COG0007), CobF (COG2243), CobJ (COG1010), CobM (COG2875), CobK (COG2099), CobL (COG2241), CobL (COG2242), CobH (COG2082), CobB (COG1797), CobN (COG1429), CobT2 (COG4547), BtuR (COG2109), PduO (COG2096), CobQ (COG1492), CobY (COG2266), CobU (COG2087), CobS (COG0368), CbiK (COG4822), SirB (COG2138), CbiG (COG2073), CbiD (COG1903), CobT (COG2038), CbiZ (COG1865)
